MapMan bin: Protein biosynthesis > cytosolic ribosome > large subunit (LSU) > LSU proteome component > RPL29 component
Species: Chondrus crispus
Database: MapMan bin assignment (Mercator4 X4, Ensembl Plants 39)
Identifier: 17.1.1.1.30
Parent bin: Protein biosynthesis > cytosolic ribosome > large subunit (LSU) > LSU proteome component

Genes assigned to this bin (1):
- CHC_T00002555001 (hypothetical protein)
